Organism: Lotus japonicus
Source: MapMan bin assignment (MapMan store resource 543)

Genes assigned to this bin (1):
- g9jlv2

MapMan bin: Protein biosynthesis > organelle machinery > mitochondrial ribosome biogenesis > small ribosomal subunit proteome > component uS10m
Identifier: 17.6.1.3.9
Parent bin: Protein biosynthesis > organelle machinery > mitochondrial ribosome biogenesis > small ribosomal subunit proteome
